Organism: Aegilops tauschii
Source: MapMan bin assignment (PLAZA 5.0)

Large ribosomal subunit proteome (45):
AET0Gv20053800, AET0Gv20064200, AET0Gv20079300, AET1Gv20143500, AET1Gv20447900, AET1Gv20470500, AET1Gv20470800, AET1Gv20591100, AET1Gv20971500, AET2Gv20535800, AET2Gv20612400, AET2Gv20612600, AET2Gv20749800, AET2Gv20750000, AET2Gv21090000, AET3Gv20119100, AET3Gv20429800, AET3Gv20560000, AET3Gv20586300, AET3Gv20651400, AET3Gv20754100, AET3Gv21147700, AET4Gv20045800, AET4Gv20046000, AET4Gv20085400,
AET4Gv20087200, AET4Gv20417500, AET4Gv20514000, AET4Gv20544900, AET4Gv20605100, AET4Gv20809700, AET5Gv20015100, AET5Gv20016000, AET5Gv20737500, AET5Gv20842400, AET5Gv21087000, AET5Gv21238900, AET6Gv20468300, AET6Gv20631400, AET6Gv20673100, AET6Gv20786300, AET6Gv20855500, AET6Gv20981200, AET7Gv21086700, AET7Gv21251700

Small ribosomal subunit proteome (54):
AET0Gv20073400, AET5Gv20783400, AET5Gv20208700, AET0Gv20061200, AET5Gv20015200, AET1Gv20447100, AET3Gv20875700, AET0Gv20050500, AET7Gv20434300, AET5Gv21071000, AET7Gv20823800, AET0Gv20051300, AET1Gv20469800, AET5Gv20254000, AET5Gv21176700, AET3Gv20156000, AET4Gv20421300, AET1Gv20467200, AET4Gv20700100, AET6Gv20437000, AET5Gv20781300, AET0Gv20052400, AET7Gv20056600, AET2Gv21089700, AET3Gv21147900,
AET0Gv20078400, AET7Gv20779900, AET3Gv20393000, AET6Gv20238200, AET5Gv20266400, AET6Gv20471300, AET2Gv20737300, AET5Gv20435200, AET4Gv20402300, AET5Gv20236000, AET1Gv20347500, AET4Gv20086400, AET0Gv20056100, AET0Gv20045800, AET1Gv20468500, AET5Gv20932500, AET4Gv20045900, AET3Gv20645200, AET4Gv20085500, AET4Gv20650100, AET0Gv20044200, AET5Gv20014000, AET7Gv20710000, AET3Gv20119200, AET1Gv20470700,
AET2Gv21210000, AET3Gv20245500, AET0Gv20057500, AET2Gv21295000

Proteins (11):
AET2Gv20097000, AET5Gv20998600, AET4Gv20652900, AET1Gv20650100, AET7Gv20207800, AET1Gv20629500, AET6Gv20589800, AET7Gv20287800, AET1Gv20599600, AET2Gv20637300, AET1Gv20179800

MapMan bin: Protein biosynthesis > organelle machinery > plastidial ribosome
Identifier: 17.7.2
Parent bin: Protein biosynthesis > organelle machinery
Child terms with annotated genes: Protein biosynthesis > organelle machinery > plastidial ribosome > large ribosomal subunit proteome (45); Protein biosynthesis > organelle machinery > plastidial ribosome > small ribosomal subunit proteome (54); Protein biosynthesis > organelle machinery > plastidial ribosome > plastidial ribosome-associated proteins (11)
